Arginine and proline metabolism - Faecalibacterium wellingii
KEGG pathway fah00330
Organism: Faecalibacterium wellingii (Prokaryotes > Bacteria > Clostridia > Faecalibacterium)
Derived from the reference map by orthology, which does not show that the pathway is active here.
Only part of this genome's gene assignments is listed here.
Class: Metabolism > Amino acid metabolism

Proline biosynthesis, glutamate => proline (module M00015, complete in this genome):
1) L-Glutamate => L-Glutamyl 5-phosphate. ATP + L-Glutamate <=> ADP + L-Glutamyl 5-phosphate (R00239, EC 2.7.2.11). Catalysed by glutamate 5-kinase: proB (MTP37_05670).
2) L-Glutamyl 5-phosphate => L-Glutamate 5-semialdehyde. Reaction R03313.
3) L-Glutamate 5-semialdehyde <=> (S)-1-Pyrroline-5-carboxylate. L-Glutamate 5-semialdehyde <=> (S)-1-Pyrroline-5-carboxylate + H2O (R03314). Non-enzymatic.
4) (S)-1-Pyrroline-5-carboxylate <=> L-Proline. L-Proline + NADP+ <=> (S)-1-Pyrroline-5-carboxylate + NADPH + H+ (R01251, EC 1.5.1.2). Catalysed by pyrroline-5-carboxylate reductase: proC (MTP37_05675).

Further reactions:
- S-Adenosylmethioninamine + Putrescine => Spermidine. S-Adenosylmethioninamine + Putrescine <=> 5'-Methylthioadenosine + Spermidine (R01920, EC 2.5.1.16). Catalysed by spermidine synthase: speE (MTP37_12895).
- (S)-1-Pyrroline-5-carboxylate <=> L-Proline. L-Proline + NAD+ <=> (S)-1-Pyrroline-5-carboxylate + NADH + H+ (R01248, EC 1.5.1.2). Catalysed by pyrroline-5-carboxylate reductase: proC.
- Agmatine => N-Carbamoylputrescine. Agmatine + H2O <=> N-Carbamoylputrescine + Ammonia (R01416, EC 3.5.3.12). Catalysed by agmatine deiminase: aguA (MTP37_01370).
- N-Carbamoylputrescine => Putrescine. N-Carbamoylputrescine + H2O <=> Putrescine + CO2 + Ammonia (R01152, EC 3.5.1.53). Catalysed by N-carbamoylputrescine amidase: aguB (MTP37_01375).
- L-1-Pyrroline-3-hydroxy-5-carboxylate => Hydroxyproline. Hydroxyproline + NAD+ <=> L-1-Pyrroline-3-hydroxy-5-carboxylate + NADH + H+ (R03291, EC 1.5.1.2). Catalysed by pyrroline-5-carboxylate reductase: proC.
- L-1-Pyrroline-3-hydroxy-5-carboxylate => Hydroxyproline. Hydroxyproline + NADP+ <=> L-1-Pyrroline-3-hydroxy-5-carboxylate + NADPH + H+ (R03293, EC 1.5.1.2). Catalysed by pyrroline-5-carboxylate reductase: proC.

Modules complete in this genome:
- Proline biosynthesis, glutamate => proline (M00015)
